Phytohormone action > jasmonic acid > biosynthesis > acyl-CoA thioesterase (ACH)
Phyllostachys edulis, MapMan bin assignment (PLAZA 5.0)

Identifier: 11.7.1.9
Parent bin: Phytohormone action > jasmonic acid > biosynthesis

Genes assigned to this bin (2):
- PH02Gene33249
- PH02Gene20796
